# Protein translocation > peroxisome > importomer translocation system > cargo-receptor system > component Pex7

Organism: Hordeum vulgare
Source: MapMan bin assignment (PLAZA 5.0)

Genes assigned to this bin (1):
- Horvu_MOREX_3H01G507800

Identifier: 23.4.1.1.2
Parent bin: Protein translocation > peroxisome > importomer translocation system > cargo-receptor system
